Fatty acids biosynthesis in Anaplasma phagocytophilum HZ

Genome GCF_000013125.1 (Alphaproteobacteria); 7 of 15 orthologous groups present.

- FabD, Malonyl CoA-acyl carrier protein transacylase (COG0331; EC 2.3.1.39): APH_RS00435 (WP_011450246.1, 319 aa)
  holo-[ACP] + malonyl-CoA = malonyl-[ACP] + CoA
- FabH, 3-oxoacyl-[acyl-carrier-protein] synthase III (COG0332; EC 2.3.1.41;EC 2.3.1.180): APH_RS01395 (WP_044104073.1, 320 aa)
  a fatty acyl-[ACP] + malonyl-[ACP] + H(+) = a 3-oxoacyl-[ACP] + holo-[ACP] + CO2; malonyl-[ACP] + acetyl-CoA + H(+) = 3-oxobutanoyl-[ACP] + CO2 + CoA
- FabG, 3-oxoacyl-[acyl-carrier-protein] reductase (COG1028; EC 1.1.1.100): APH_RS00265 (WP_011450215.1, 236 aa), APH_RS01040 (WP_011450376.1, 248 aa), APH_RS02785 (WP_011450771.1, 245 aa)
  a (3R)-hydroxyacyl-[ACP] + NADP(+) = a 3-oxoacyl-[ACP] + NADPH + H(+)
- FabA, 3-hydroxymyristoyl/3-hydroxydecanoyl-[acyl carrier protein] dehydratase (COG0764; EC 4.2.1.59): APH_RS04855 (WP_011451246.1, 145 aa)
  a (3R)-hydroxyacyl-[ACP] = a (2E)-enoyl-[ACP] + H2O
- FabI, Enoyl-[acyl-carrier-protein] reductase (COG0623; EC 1.3.1.9): APH_RS02085 (WP_202805309.1, 271 aa)
  a 2,3-saturated acyl-[ACP] + NAD(+) = a (2E)-enoyl-[ACP] + NADH + H(+)
- FabB, 3-oxoacyl-[acyl-carrier-protein] synthase (COG0304; EC 2.3.1.41): APH_RS03690 (WP_011451016.1, 423 aa)
  a fatty acyl-[ACP] + malonyl-[ACP] + H(+) = a 3-oxoacyl-[ACP] + holo-[ACP] + CO2
- AcpP, Acyl carrier protein (COG0236): APH_RS03685 (WP_020849015.1, 104 aa)
Not found in this genome: AccA (COG0825), AccB (COG0511), AccC (COG0439), AccD (COG0777), PaaJ (COG0183), FadB (COG1250), CaiD (COG1024), CaiA (COG1960)
